MapMan bin: Protein modification > lipidation > Cys-linked prenylation > type-I protein prenyltransferase heterodimer > subunit alpha
Species: Trifolium pratense
Database: MapMan bin assignment (PLAZA 5.0)
Identifier: 18.3.2.1.1
Parent bin: Protein modification > lipidation > Cys-linked prenylation > type-I protein prenyltransferase heterodimer

Genes assigned to this bin (1):
- TPR.G18871
